Entner-Doudoroff pathway in Clostridium innocuum ATCC 14501

Genome GCF_012317185.1 (Erysipelotrichia); 1 of 1 orthologous groups present.

- Eda, 2-keto-3-deoxy-6-phosphogluconate aldolase (COG0800; EC 4.1.2.14): G4D54_RS00870 (WP_002606847.1, 213 aa), G4D54_RS03015 (WP_002607265.1, 215 aa), G4D54_RS03110 (WP_002607284.1, 226 aa), G4D54_RS03140 (WP_002607291.1, 210 aa), G4D54_RS04940 (WP_002607934.1, 203 aa), G4D54_RS17135 (WP_002609404.1, 217 aa), G4D54_RS19070 (WP_002605811.1, 209 aa), G4D54_RS21105 (WP_168389054.1, 215 aa), G4D54_RS22035 (WP_002606451.1, 216 aa)
